Gut microbiome atlas model msp_1037: Transport
Organism: unclassified Clostridiales 2 (metagenomic species pangenome msp_1037)
177 reactions.
The model file names no subsystems; reactions are grouped by the subsystem or pathway that their identifiers have in BiGG, VMH, KEGG or MetaCyc, so a group may be only a fragment of its pathway.

reaction | equation | compartment | EC | gene rule | PMID
cytochrome-c peroxidase | 2 Cytochrome c2+ [cytosol] + 2 H+ [extracellular] + H2O2 [extracellular] -> 2 Cytochrome c3+ [cytosol] + 2 H2O [extracellular] | several | 1.11.1.5 | - | -
cytochrome-c oxidase (2 protons translocated) | 0.5 O2 [cytosol] + 4 H+ [cytosol] + 2 Cytochrome c2+ [cytosol] -> H2O [cytosol] + 2 Cytochrome c3+ [cytosol] + 2 H+ [extracellularC] | several | 1.9.3.1 | - | -
t_Cl | Cl- [boundary] <-> Cl- [cytosol] | several | - | - | -
t_Sulfate | Sulfate [boundary] <-> Sulfate [cytosol] | several | - | - | -
t_Cu2+ | Cu2+ [boundary] <-> Cu2+ [cytosol] | several | - | - | -
t_Mg | Mg [boundary] <-> Mg [cytosol] | several | - | - | -
t_Ca2+ | Ca2+ [boundary] <-> Ca2+ [cytosol] | several | - | - | -
t_NH3 | NH3 [boundary] <-> NH3 [cytosol] | several | - | - | -
t_H2O | H2O [boundary] <-> H2O [cytosol] | several | - | - | -
t_Biomass | Biomass [boundary] <-> Biomass [cytosol] | several | - | - | -
t_Butyrate | Butyrate [boundary] <-> Butyrate [cytosol] | several | - | - | -
t_D-Lactate | D-Lactate [boundary] <-> D-Lactate [cytosol] | several | - | - | -
t_Ethanol | Ethanol [boundary] <-> Ethanol [cytosol] | several | - | - | -
t_Formate | Formate [boundary] <-> Formate [cytosol] | several | - | - | -
t_H2 | H2 [boundary] <-> H2 [cytosol] | several | - | - | -
t_L-Lactate | L-Lactate [boundary] <-> L-Lactate [cytosol] | several | - | - | -
t_Nitrite | Nitrite [boundary] <-> Nitrite [cytosol] | several | - | - | -
t_Phosphate | Phosphate [boundary] <-> Phosphate [cytosol] | several | - | - | -
t_Propionate | Propionate [boundary] <-> Propionate [cytosol] | several | - | - | -
t_O2 | O2 [boundary] <-> O2 [cytosol] | several | - | - | -
t_D-Glucose | D-Glucose [boundary] <-> D-Glucose [cytosol] | several | - | - | -
t_CO2 | CO2 [boundary] <-> CO2 [cytosol] | several | - | - | -
t_Acetate | Acetate [boundary] <-> Acetate [cytosol] | several | - | - | -
t_Succinate | Succinate [boundary] <-> Succinate [cytosol] | several | - | - | -
t_(S,S)-2,3-Butanediol | (S,S)-2,3-Butanediol [boundary] <-> (S,S)-2,3-Butanediol [cytosol] | several | - | - | -
t_BDOH | BDOH [boundary] <-> BDOH [cytosol] | several | - | - | -
t_H2S | H2S [boundary] <-> H2S [cytosol] | several | - | - | -
t_Fe2 | Fe2+ [boundary] <-> Fe2+ [cytosol] | several | - | - | -
t_fe3 | fe3 [boundary] <-> fe3 [cytosol] | several | - | - | -
t_Acetaldehyde | Acetaldehyde [boundary] <-> Acetaldehyde [cytosol] | several | - | - | -
t_Adenosine | Adenosine [boundary] <-> Adenosine [cytosol] | several | - | - | -
t_Allantoin | Allantoin [boundary] <-> Allantoin [cytosol] | several | - | - | -
t_AMP | AMP [boundary] <-> AMP [cytosol] | several | - | - | -
t_Amylotriose | Amylotriose [boundary] <-> Amylotriose [cytosol] | several | - | - | -
t_BIOT | BIOT [boundary] <-> BIOT [cytosol] | several | - | - | -
t_Choline | Choline [boundary] <-> Choline [cytosol] | several | - | - | -
t_Cytidine | Cytidine [boundary] <-> Cytidine [cytosol] | several | - | - | -
t_Cytosine | Cytosine [boundary] <-> Cytosine [cytosol] | several | - | - | -
t_DAlanine | D-Alanine [boundary] <-> D-Alanine [cytosol] | several | - | - | -
t_Deoxyadenosine | Deoxyadenosine [boundary] <-> Deoxyadenosine [cytosol] | several | - | - | -
t_Deoxycytidine | Deoxycytidine [boundary] <-> Deoxycytidine [cytosol] | several | - | - | -
t_Deoxyguanosine | Deoxyguanosine [boundary] <-> Deoxyguanosine [cytosol] | several | - | - | -
t_Deoxyinosine | Deoxyinosine [boundary] <-> Deoxyinosine [cytosol] | several | - | - | -
t_Deoxyuridine | Deoxyuridine [boundary] <-> Deoxyuridine [cytosol] | several | - | - | -
t_DRibose | D-Ribose [boundary] <-> D-Ribose [cytosol] | several | - | - | -
t_DSerine | D-Serine [boundary] <-> D-Serine [cytosol] | several | - | - | -
t_GLUM | GLUM [boundary] <-> GLUM [cytosol] | several | - | - | -
t_Glycerol | Glycerol [boundary] <-> Glycerol [cytosol] | several | - | - | -
t_GSH | GSH [boundary] <-> GSH [cytosol] | several | - | - | -
t_Guanine | Guanine [boundary] <-> Guanine [cytosol] | several | - | - | -
t_H2S2O3 | H2S2O3 [boundary] <-> H2S2O3 [cytosol] | several | - | - | -
t_Heme | Heme [boundary] <-> Heme [cytosol] | several | - | - | -
t_Homocysteine | Homocysteine [boundary] <-> Homocysteine [cytosol] | several | - | - | -
t_HYXN | HYXN [boundary] <-> HYXN [cytosol] | several | - | - | -
t_Inosine | Inosine [boundary] <-> Inosine [cytosol] | several | - | - | -
t_LACT | LACT [boundary] <-> LACT [cytosol] | several | - | - | -
t_LAlanine | L-Alanine [boundary] <-> L-Alanine [cytosol] | several | - | - | -
t_LArabinose | L-Arabinose [boundary] <-> L-Arabinose [cytosol] | several | - | - | -
t_LArginine | L-Arginine [boundary] <-> L-Arginine [cytosol] | several | - | - | -
t_LAsparagine | L-Asparagine [boundary] <-> L-Asparagine [cytosol] | several | - | - | -
t_LAspartate | L-Aspartate [boundary] <-> L-Aspartate [cytosol] | several | - | - | -
t_LCysteine | L-Cysteine [boundary] <-> L-Cysteine [cytosol] | several | - | - | -
t_LGlutamate | L-Glutamate [boundary] <-> L-Glutamate [cytosol] | several | - | - | -
t_LGlutamine | L-Glutamine [boundary] <-> L-Glutamine [cytosol] | several | - | - | -
t_LHistidine | L-Histidine [boundary] <-> L-Histidine [cytosol] | several | - | - | -
t_LInositol | L-Inositol [boundary] <-> L-Inositol [cytosol] | several | - | - | -
t_LIsoleucine | L-Isoleucine [boundary] <-> L-Isoleucine [cytosol] | several | - | - | -
t_LLeucine | L-Leucine [boundary] <-> L-Leucine [cytosol] | several | - | - | -
t_LLysine | L-Lysine [boundary] <-> L-Lysine [cytosol] | several | - | - | -
t_LMethionine | L-Methionine [boundary] <-> L-Methionine [cytosol] | several | - | - | -
t_LPhenylalanine | L-Phenylalanine [boundary] <-> L-Phenylalanine [cytosol] | several | - | - | -
t_LThreonine | L-Threonine [boundary] <-> L-Threonine [cytosol] | several | - | - | -
t_LTryptophan | L-Tryptophan [boundary] <-> L-Tryptophan [cytosol] | several | - | - | -
t_LTyrosine | L-Tyrosine [boundary] <-> L-Tyrosine [cytosol] | several | - | - | -
t_LValine | L-Valine [boundary] <-> L-Valine [cytosol] | several | - | - | -
t_Maltose | Maltose [boundary] <-> Maltose [cytosol] | several | - | - | -
t_Niacin | Niacin [boundary] <-> Niacin [cytosol] | several | - | - | -
t_Ornithine | Ornithine [boundary] <-> Ornithine [cytosol] | several | - | - | -
t_PPi | PPi [boundary] <-> PPi [cytosol] | several | - | - | -
t_Pyridoxol | Pyridoxol [boundary] <-> Pyridoxol [cytosol] | several | - | - | -
t_XAN | XAN [boundary] <-> XAN [cytosol] | several | - | - | -
t_1,3Propanediol | 1,3-Propanediol [boundary] <-> 1,3-Propanediol [cytosol] | several | - | - | -
t_5Deoxyadenosine | 5'-Deoxyadenosine [boundary] <-> 5'-Deoxyadenosine [cytosol] | several | - | - | -
t_Acetoacetate | Acetoacetate [boundary] <-> Acetoacetate [cytosol] | several | - | - | -
t_Calomide | Calomide [boundary] <-> Calomide [cytosol] | several | - | - | -
t_Carnosine | Carnosine [boundary] <-> Carnosine [cytosol] | several | - | - | -
t_Cbl | Cbl [boundary] <-> Cbl [cytosol] | several | - | - | -
t_Citrate | Citrate [boundary] <-> Citrate [cytosol] | several | - | - | -
t_CysGly | Cys-Gly [boundary] <-> Cys-Gly [cytosol] | several | - | - | -
t_Dulcose | Dulcose [boundary] <-> Dulcose [cytosol] | several | - | - | -
t_Glycine | Glycine [boundary] <-> Glycine [cytosol] | several | - | - | -
t_Glycolaldehyde | Glycolaldehyde [boundary] <-> Glycolaldehyde [cytosol] | several | - | - | -
t_LProline | L-Proline [boundary] <-> L-Proline [cytosol] | several | - | - | -
t_Maltohexaose | Maltohexaose [boundary] <-> Maltohexaose [cytosol] | several | - | - | -
t_Methanol | Methanol [boundary] <-> Methanol [cytosol] | several | - | - | -
t_NAcetylDglucosamine | N-Acetyl-D-glucosamine [boundary] <-> N-Acetyl-D-glucosamine [cytosol] | several | - | - | -
t_PM | PM [boundary] <-> PM [cytosol] | several | - | - | -
t_Putrescine | Putrescine [boundary] <-> Putrescine [cytosol] | several | - | - | -
t_Pyridoxal | Pyridoxal [boundary] <-> Pyridoxal [cytosol] | several | - | - | -
t_Riboflavin | Riboflavin [boundary] <-> Riboflavin [cytosol] | several | - | - | -
t_Sorbitol | Sorbitol [boundary] <-> Sorbitol [cytosol] | several | - | - | -
t_Spermidine | Spermidine [boundary] <-> Spermidine [cytosol] | several | - | - | -
t_Sucrose | Sucrose [boundary] <-> Sucrose [cytosol] | several | - | - | -
t_Taurine | Taurine [boundary] <-> Taurine [cytosol] | several | - | - | -
t_Thiamin | Thiamin [boundary] <-> Thiamin [cytosol] | several | - | - | -
t_Thymidine | Thymidine [boundary] <-> Thymidine [cytosol] | several | - | - | -
t_Thyminose | Thyminose [boundary] <-> Thyminose [cytosol] | several | - | - | -
t_TRHL | TRHL [boundary] <-> TRHL [cytosol] | several | - | - | -
t_Tyramine | Tyramine [boundary] <-> Tyramine [cytosol] | several | - | - | -
t_Uracil | Uracil [boundary] <-> Uracil [cytosol] | several | - | - | -
t_Uridine | Uridine [boundary] <-> Uridine [cytosol] | several | - | - | -
t_Mn2+ | Mn2+ [boundary] <-> Mn2+ [cytosol] | several | - | - | -
t_Formaldehyde | Formaldehyde [boundary] <-> Formaldehyde [cytosol] | several | - | - | -
t_Fumarate | Fumarate [boundary] <-> Fumarate [cytosol] | several | - | - | -
t_Oxidized glutathione | Oxidized glutathione [boundary] <-> Oxidized glutathione [cytosol] | several | - | - | -
t_Adenine | Adenine [boundary] <-> Adenine [cytosol] | several | - | - | -
t_Nicotinamide | Nicotinamide [boundary] <-> Nicotinamide [cytosol] | several | - | - | -
t_4-Hydroxybenzoate | 4-Hydroxybenzoate [boundary] <-> 4-Hydroxybenzoate [cytosol] | several | - | - | -
t_Co2+ | Co2+ [boundary] <-> Co2+ [cytosol] | several | - | - | -
t_D-Arabinose | D-Arabinose [boundary] <-> D-Arabinose [cytosol] | several | - | - | -
t_D-Glutamate | D-Glutamate [boundary] <-> D-Glutamate [cytosol] | several | - | - | -
t_Nitrate | Nitrate [boundary] <-> Nitrate [cytosol] | several | - | - | -
t_Chorismate | Chorismate [boundary] <-> Chorismate [cytosol] | several | - | - | -
t_Folate | Folate [boundary] <-> Folate [cytosol] | several | - | - | -
t_N-Acetyl-D-mannosamine | N-Acetyl-D-mannosamine [boundary] <-> N-Acetyl-D-mannosamine [cytosol] | several | - | - | -
t_Siroheme | Siroheme [boundary] <-> Siroheme [cytosol] | several | - | - | -
t_Selenate | Selenate [boundary] <-> Selenate [cytosol] | several | - | - | -
t_Menaquinone 7 | Menaquinone 7 [boundary] <-> Menaquinone 7 [cytosol] | several | - | - | -
NADH dehydrogenase (menaquinone-7 & 4 protons) | NADH [cytosol] + 5 H+ [cytosol] + Menaquinone 7 [cytosol] -> NAD [cytosol] + mql7 [cytosol] + 4 H+ [extracellularC] | several | 1.6.5.3 | - | -
NADH dehydrogenase (Menaquinone 7 & 2 protons) | NADH [cytosol] + 3 H+ [cytosol] + Menaquinone 7 [cytosol] -> NAD [cytosol] + mql7 [cytosol] + 2 H+ [extracellularC] | several | - | - | -
t_2-Demethylmenaquinone 8 | 2-Demethylmenaquinone 8 [boundary] <-> 2-Demethylmenaquinone 8 [cytosol] | several | - | - | -
NADH dehydrogenase (demethylmenaquinone-8 & 3 protons) (periplasm) | NADH [cytosol] + 2-Demethylmenaquinone 8 [cytosol] + H+ [extracellularC] -> NAD [cytosol] + 2-Demethylmenaquinol 8 [cytosol] | several | 1.6.5.3 | - | -
NADH dehydrogenase (demethylmenaquinone-8 & 2.8 protons) | NADH [cytosol] + 3.8 H+ [cytosol] + 2-Demethylmenaquinone 8 [cytosol] -> NAD [cytosol] + 2-Demethylmenaquinol 8 [cytosol] + 2.8 H+ [extracellularC] | several | 1.6.5.3 | - | -
t_Menaquinone 8 | Menaquinone 8 [boundary] <-> Menaquinone 8 [cytosol] | several | - | - | -
NADH dehydrogenase (menaquinone-8 & 3 protons) (periplasm) | NADH [cytosol] + 4 H+ [cytosol] + Menaquinone 8 [cytosol] -> NAD [cytosol] + Menaquinol 8 [cytosol] + 3 H+ [extracellularC] | several | 1.6.5.3 | - | -
NADH dehydrogenase (menaquinone-8 & 2 protons) | NADH [cytosol] + 3 H+ [cytosol] + Menaquinone 8 [cytosol] -> NAD [cytosol] + Menaquinol 8 [cytosol] + 2 H+ [extracellularC] | several | 1.6.5.3 | - | -
t_Ubiquinone-8 | Ubiquinone-8 [boundary] <-> Ubiquinone-8 [cytosol] | several | - | - | -
t_2-Oxobutyrate | 2-Oxobutyrate [boundary] <-> 2-Oxobutyrate [cytosol] | several | - | - | -
t_3MOP | 3MOP [boundary] <-> 3MOP [cytosol] | several | - | - | -
t_ABEE | ABEE [boundary] <-> ABEE [cytosol] | several | - | - | -
t_Neu5Ac | Neu5Ac [boundary] <-> Neu5Ac [cytosol] | several | - | - | -
t_Glycerol-3-phosphate | Glycerol-3-phosphate [boundary] <-> Glycerol-3-phosphate [cytosol] | several | - | - | -
t_H+ | H+ [boundary] <-> H+ [cytosol] | several | - | - | -
t_indol | indol [boundary] <-> indol [cytosol] | several | - | - | -
t_Nicotinamide ribonucleotide | Nicotinamide ribonucleotide [boundary] <-> Nicotinamide ribonucleotide [cytosol] | several | - | - | -
t_PAN | PAN [boundary] <-> PAN [cytosol] | several | - | - | -
t_Pyridoxal phosphate | Pyridoxal phosphate [boundary] <-> Pyridoxal phosphate [cytosol] | several | - | - | -
t_Zn2+ | Zn2+ [boundary] <-> Zn2+ [cytosol] | several | - | - | -
t_1,2-Diacyl-sn-glycerol dioctadecanoyl | 1,2-Diacyl-sn-glycerol dioctadecanoyl [boundary] <-> 1,2-Diacyl-sn-glycerol dioctadecanoyl [cytosol] | several | - | - | -
t_meso-2,6-Diaminopimelate | meso-2,6-Diaminopimelate [boundary] <-> meso-2,6-Diaminopimelate [cytosol] | several | - | - | -
t_L-Serine | L-Serine [boundary] <-> L-Serine [cytosol] | several | - | - | -
t_D-Fructose | D-Fructose [boundary] <-> D-Fructose [cytosol] | several | - | - | -
t_D-Mannose | D-Mannose [boundary] <-> D-Mannose [cytosol] | several | - | - | -
t_Cholesterol | Cholesterol [boundary] <-> Cholesterol [cytosol] | several | - | - | -
t_Arachidonate | Arachidonate [boundary] <-> Arachidonate [cytosol] | several | - | - | -
t_D-Mannitol | D-Mannitol [boundary] <-> D-Mannitol [cytosol] | several | - | - | -
t_L-Rhamnose | L-Rhamnose [boundary] <-> L-Rhamnose [cytosol] | several | - | - | -
t_beta D-Galactose | beta D-Galactose [boundary] <-> beta D-Galactose [cytosol] | several | - | - | -
t_L-Fucose | L-Fucose [boundary] <-> L-Fucose [cytosol] | several | - | - | -
t_Arabinan | Arabinan [boundary] <-> Arabinan [cytosol] | several | - | - | -
t_Starch | Starch [boundary] <-> Starch [cytosol] | several | - | - | -
t_octanoate | octanoate [boundary] <-> octanoate [cytosol] | several | - | - | -
t_Melibiose | Melibiose [boundary] <-> Melibiose [cytosol] | several | - | - | -
t_Linolenate | Linolenate [boundary] <-> Linolenate [cytosol] | several | - | - | -
t_Amylose | Amylose [boundary] <-> Amylose [cytosol] | several | - | - | -
t_Linoleate | Linoleate [boundary] <-> Linoleate [cytosol] | several | - | - | -
t_Raffinose_Melitose | Melitose [boundary] <-> Melitose [cytosol] | several | - | - | -
t_Isovaleric_acid | Isovaleric acid [boundary] <-> Isovaleric acid [cytosol] | several | - | - | -
t_H2O2 | H2O2 [boundary] <-> H2O2 [cytosol] | several | - | - | -
t_Nitric_oxide | NO [boundary] <-> NO [cytosol] | several | - | - | -
NADH dehydrogenase (ubiquinone-8 & 3 protons) (periplasm) | NADH [cytosol] + 4 H+ [cytosol] + Ubiquinone-8 [cytosol] -> NAD [cytosol] + Ubiquinol-8 [cytosol] + 3 H+ [extracellularC] | several | 1.6.5.3 | - | -
NADH:ubiquinone oxidoreductase | QH2 [cytosol] -> Q [cytosol] + 2 H+ [extracellularC] | several | 1.6.5.3, 1.6.99.3 | - | -
NADH dehydrogenase (ubiquinone-8 & 4 protons) | NADH [cytosol] + 5 H+ [cytosol] + Ubiquinone-8 [cytosol] -> NAD [cytosol] + Ubiquinol-8 [cytosol] + 4 H+ [extracellularC] | several | 1.6.5.3 | - | -
NADH dehydrogenase (methylmenaquinone-7 & 4 protons) | NADH [cytosol] + 5 H+ [cytosol] + methylmenaquinone 7 [cytosol] -> NAD [cytosol] + methymenaquinol 7 [cytosol] + 4 H+ [extracellularC] | several | 1.6.5.3 | - | -
NADH dehydrogenase (ubiquinone-8 & 3.5 protons) | NADH [cytosol] + 4.5 H+ [cytosol] + Ubiquinone-8 [cytosol] -> NAD [cytosol] + Ubiquinol-8 [cytosol] + 3.5 H+ [extracellularC] | several | 1.6.5.3 | - | -
t_Sulfite | Sulfite [boundary] <-> Sulfite [cytosol] | several | - | - | -
t_Nitrogen | N2 [boundary] <-> N2 [cytosol] | several | - | - | -